Tetrahydrofolate interconversion in Halorientalis pallida

Class: One-carbon metabolism. Proteins placed by automatic annotation (unreviewed entries).

Member: glycine hydroxymethyltransferase (EC 2.1.2.1). Genes: glyA (EAF64_01510, A0A498L044)
  (6R)-5,10-methylene-5,6,7,8-tetrahydrofolate + glycine + H2O = (6S)-5,6,7,8-tetrahydrofolate + L-serine [RHEA:15481]
Member: methylenetetrahydrofolate dehydrogenase (NADP(+)) (EC 1.5.1.5); methenyltetrahydrofolate cyclohydrolase (EC 3.5.4.9). Genes: folD (EAF64_01495, A0A498L843)
  (6R)-5,10-methylene-5,6,7,8-tetrahydrofolate + NADP(+) = (6R)-5,10-methenyltetrahydrofolate + NADPH [RHEA:22812]
  (6R)-5,10-methenyltetrahydrofolate + H2O = (6R)-10-formyltetrahydrofolate + H(+) [RHEA:23700]
